Ectoine biosynthesis in Allonocardiopsis opalescens

Class: Amine and polyamine biosynthesis. Proteins placed by automatic annotation (unreviewed entries).

Sub-pathway: L-ectoine from L-aspartate 4-semialdehyde
Step 1 of 3: diaminobutyrate--2-oxoglutarate transaminase (EC 2.6.1.76). Genes: CLV72_102181 (A0A2T0Q9R1)
  L-2,4-diaminobutanoate + 2-oxoglutarate = L-aspartate 4-semialdehyde + L-glutamate [RHEA:11160]
Step 2 of 3: diaminobutyrate acetyltransferase (EC 2.3.1.178). Genes: ectA (CLV72_102182, A0A2T0Q9S3)
  L-2,4-diaminobutanoate + acetyl-CoA = (2S)-4-acetamido-2-aminobutanoate + CoA + H(+) [RHEA:16901]
Step 3 of 3: ectoine synthase (EC 4.2.1.108). Genes: ectC (CLV72_102180, A0A2T0Q9I1)
  (2S)-4-acetamido-2-aminobutanoate = L-ectoine + H2O [RHEA:17281]
